One subsystem of Gut microbiome atlas model msp_1314, a genome-scale metabolic model of unclassified Clostridiales 1 (metagenomic species pangenome msp_1314): 27 reactions.
The model file names no subsystems; reactions are grouped by the subsystem or pathway that their identifiers have in BiGG, VMH, KEGG or MetaCyc, so a group may be only a fragment of its pathway.

- H2O + S-Adenosyl-homocysteine <-> Adenine + S-Ribosylhomocysteine in the cytosol. S-Adenosyl-L-homocysteine homocysteinylribohydrolase (EC 3.2.2.9), no gene assigned.
- H2O + 5-Methylthioadenosine <-> Adenine + 5-Methylthio-D-ribose in the cytosol. Methylthioadenosine methylthioribohydrolase (EC 3.2.2.16, 3.2.2.9), no gene assigned.
- Phosphate + H+ + 5-Methylthioadenosine <-> Adenine + methylthioribose-1-phosphate in the cytosol. 5'-Methylthioadenosine:orthophosphate (EC 2.4.2.28), no gene assigned.
- methylthioribose-1-phosphate <-> methylthioribulose-1-phosphate in the cytosol. 5-Methylthio-5-deoxy-D-ribose-1-phosphate ketol-isomerase (EC 5.3.1.23), no gene assigned.
- methylthioribulose-1-phosphate -> H2O + 2,3-diketo5-methylthio-1-phosphopentane in the cytosol. S-Methyl-5-thio-D-ribulose-1-phosphate hydro-lyase (EC 4.2.1.109), no gene assigned.
- 2,3-diketo5-methylthio-1-phosphopentane <-> H+ + 2-Hydroxy-3-keto-5-methylthiopentenyl-1-phosphate in the cytosol. 2,3-diketo-5-methylthiopentyl-1-phosphate enolase (EC 3.1.3.77), no gene assigned.
- H2O + 2-Hydroxy-3-keto-5-methylthiopentenyl-1-phosphate -> Phosphate + H+ + 1,2-dihydroxy-3-keto-5-methylthiopentene in the cytosol. 2-hydroxy-3-keto-5-methylthiopentenyl-1-phosphate phophatase (EC 3.1.3.77), no gene assigned.
- O2 + 1,2-dihydroxy-3-keto-5-methylthiopentene -> Formate + H+ + 4-methylthio 2-oxobutyrate in the cytosol. 1,2-dihydroxy-5-(methylthio)pent-1-en-3-one:oxygen oxidoreductase (EC 1.13.11.54), no gene assigned.
- L-Glutamate + 4-methylthio 2-oxobutyrate <-> 2-Oxoglutarate + L-Methionine in the cytosol. 2-keto-4-methylthiobutyrate transamination (EC 2.6.1.5, 2.6.1.57), no gene assigned.
- 2-Oxoglutarate + L-Cysteine <-> L-Glutamate + Mercaptopyruvate in the cytosol. L-Cysteine:2-oxoglutarate aminotransferase (EC 2.6.1.3, 2.6.1.1), no gene assigned.
- 2-Oxoglutarate + L-Cysteate <-> L-Glutamate + 3-Sulfopyruvate in the cytosol. L-Cysteate:2-oxoglutarate aminotransferase (EC 2.6.1.1), no gene assigned.
- L-Glutamate + 3-Sulfinopyruvate -> 2-Oxoglutarate + 3-Sulfinoalanine in the cytosol. 3-Sulfino-L-alanine:2-oxoglutarate aminotransferase (EC 2.6.1.1), no gene assigned.
- H2O + ATP + L-Methionine <-> Phosphate + PPi + S-Adenosyl-L-methionine in the cytosol. ATP:L-methione S-adenosyltransferase (EC 2.5.1.6), no gene assigned.
- S-Adenosyl-L-methionine + H+ -> CO2 + S-Adenosylmethioninamine in the cytosol. S-Adenosyl-L-methionine carboxy-lyase (EC 4.1.1.50), no gene assigned.
- Putrescine + S-Adenosylmethioninamine -> H+ + 5-Methylthioadenosine + Spermidine in the cytosol. S-Adenosylmethioninamine:putrescine 3-aminopropyltransferase (EC 2.5.1.16), no gene assigned.
- Acetyl-CoA + L-Serine -> CoA + O-Acetyl-L-serine in the cytosol. serine O-acetyltransferase (EC 2.3.1.30), no gene assigned.
- H2S + O-Acetyl-L-serine -> Acetate + H+ + L-Cysteine in the cytosol. O3-Acetyl-L-serine acetate-lyase (adding hydrogen sulfide) (EC 2.5.1.47, 2.5.1.65, 4.2.99.8), no gene assigned.
- H2O + L-Cysteine -> NH3 + Pyruvate + H2S in the cytosol. L-Cysteine L-homocysteine-lyase (deaminating) (EC 4.1.99.1, 4.4.1.1, 4.4.1.8), no gene assigned.
- H2O + L-Cystine <-> NH3 + Pyruvate + Thiocysteine in the cytosol. L-Cystine Lysteine-lyase (deaminating) (EC 4.4.1.1, 4.4.1.8), no gene assigned.
- H2S + O-Acetyl-L-homoserine -> Acetate + H+ + Homocysteine in the cytosol. O-Acetyl-L-homoserine acetate-lyase (adding methanethiol) (EC 2.5.1.49, 4.2.99.8, 4.2.99.10), no gene assigned.
- 5-Methyltetrahydrofolate + Homocysteine -> L-Methionine + Tetrahydrofolate in the cytosol. 5-Methyltetrahydrofolate:L-homocysteine S-methyltransferase (EC 2.1.1.13, 2.1.1.14), no gene assigned.
- O2 + L-Cysteine -> H+ + 3-Sulfinoalanine in the cytosol. L-Cysteine:oxygen oxidoreductase (EC 1.13.11.20), no gene assigned.
- L-Serine <-> H2O + Dehydroalanine in the cytosol. L-Serine hydro-lyase (deaminating) (EC 4.3.1.17), no gene assigned.
- Acetyl-CoA + L-Homoserine -> CoA + O-Acetyl-L-homoserine in the cytosol. Acetyl-CoA:L-homoserine O-acetyltransferase (EC 2.3.1.31), no gene assigned.
- H2S2O3 + O-Acetyl-L-homoserine + trdrd -> Acetate + Sulfite + Homocysteine + trdox in the cytosol. O-Acetyl-L-homoserine acetate-lyase (adding methanethiol) (EC 2.5.1.49), no gene assigned.
- Succinyl-CoA + L-Homoserine -> CoA + O-Succinyl-L-homoserine in the cytosol. Succinyl-CoA:L-homoserine O-succinyltransferase (EC 2.3.1.46), no gene assigned.
- H2O + L-Cysteate -> NH3 + Pyruvate + Sulfite in the cytosol. L-cysteate bisulfite-lyase (deaminating) (EC 4.4.1.25), no gene assigned.

Subsystem: Cysteine and methionine metabolism